One subsystem of Path2Models BMID000000140616, a genome-scale metabolic model of Sulfobacillus acidophilus (strain ATCC 700253 / DSM 10332 / NAL): 10 reactions and 9 genes.
The model assigns no subsystems; reactions are grouped by the KEGG pathway of their KEGG reaction, so a group may be only a fragment of its pathway. Arrows are two-way because the pipeline did not curate directions.

reaction | equation | compartment | EC | gene rule | PMID
4-carboxymethylenebut-2-en-4-olide lactonohydrolase | H2O + trans-dienelactone ⇌ H(+) + maleylacetate | intracellular | 3.1.1.45 | Sulac_2549 or MetaCyc_GHYT_2595_MONOMER | -
4-Carboxymethylenebut-2-en-4-olide lactonohydrolase | H2O + 4-carboxylatomethylenebut-2-en-4-olide ⇌ H(+) + maleylacetate | intracellular | 3.1.1.45 | Sulac_2549 or MetaCyc_GHYT_2595_MONOMER | -
4-carboxymethylenebut-2-en-4-olide lactonohydrolase | H2O + 2,5-dichloro-trans-dienelactone ⇌ H(+) + 2,5-dichloro-4-oxohex-2-enedioate(2-) | intracellular | 3.1.1.45 | Sulac_2549 | -
R05511 | H2O + cis-2-chloro-4-carboxylatomethylenebut-2-en-1,4-olide ⇌ H(+) + 2-chloromaleylacetate | intracellular | 3.1.1.45 | Sulac_2549 | -
R05406 | H(+) + 5-Chloro-2-hydroxymuconic semialdehyde ⇌ 4-chlorocatechol + dioxygen | intracellular | 1.13.11.2 | Sulac_3006 | -
benzene,NADH:oxygene 1,2-oxidoreductase | H(+) + NADH(2-) + benzene + dioxygen ⇌ cis-1,2-dihydrobenzene-1,2-diol + NAD(+) | intracellular | 1.14.12.3 | Sulac_1589 | -
phenol hydroxylase | H2O + phenol + NAD(+) ⇌ H(+) + NADH(2-) + benzene + dioxygen | intracellular | 1.14.13.- | Sulac_3005 or Sulac_3008 or Sulac_3009 or Sulac_3010 or Sulac_3011 | -
phenol hydroxylase | H(+) + NADH(2-) + phenol + dioxygen ⇌ catechol + H2O + NAD(+) | intracellular | 1.14.13.-, 1.14.13.29, 1.14.13.7 | Sulac_3005 or Sulac_3008 or Sulac_3009 or Sulac_3010 or Sulac_3011 | -
Protoanemonin lactonohydrolase | H2O + protoanemonin ⇌ H(+) + cis-Acetylacrylate | intracellular | 3.1.1.45 | Sulac_2549 | -
2,3,5-trichlorodienelactone lactonohydrolase | H2O + 2,3,5-Trichlorodienelactone ⇌ H(+) + 2,3,5-trichloromaleylacetic acid | intracellular | 3.1.1.45 | Sulac_2549 | -

Genes: Sulac_2549, MetaCyc_GHYT_2595_MONOMER, Sulac_1589, Sulac_3006, Sulac_3005, Sulac_3008, Sulac_3009, Sulac_3010, Sulac_3011

Subsystem: Chlorocyclohexane and chlorobenzene degradation